Organism: Acer truncatum
Source: MapMan bin assignment (PLAZA 5.0)

Genes assigned to this bin (13):
Atru.chr3.383, Atru.chr3.391, Atru.chr3.363, Atru.chr3.367, Atru.chr3.393, Atru.chr3.371, Atru.chr3.368, Atru.chr3.366, Atru.chr3.392, Atru.chr3.395, Atru.chr3.365, Atru.chr3.394, Atru.chr6.2152

MapMan bin: Phytohormone action > signalling peptides > NCRP (non-cysteine-rich-peptide) category > CEP-peptide activity > CEP-precursor polypeptide
Identifier: 11.10.1.3.1
Parent bin: Phytohormone action > signalling peptides > NCRP (non-cysteine-rich-peptide) category > CEP-peptide activity
